Organism: Utricularia gibba
Source: MapMan bin assignment (PLAZA 5.0)

Genes assigned to this bin (1):
- unitig_37.g12250

MapMan bin: Protein biosynthesis > ribosome biogenesis > rRNA biosynthesis > ITS1 rRNA removal > pre-rRNA processing endonuclease (NOB1)
Identifier: 17.1.1.8.3
Parent bin: Protein biosynthesis > ribosome biogenesis > rRNA biosynthesis > ITS1 rRNA removal
